Organism: Oryza sativa ssp. japonica
Source: MapMan bin assignment (PLAZA 5.0)

Genes assigned to this bin (3):
- LOC4328593 (mitotic spindle checkpoint protein BUBR1)
- LOC4349659 (uncharacterized LOC4349659)
- LOC4351380 (uncharacterized LOC4351380)

MapMan bin: Cell cycle organisation > mitosis and meiosis > sister chromatid separation > spindle assembly checkpoint machinery > checkpoint protein (MAD3/BUBR1)
Identifier: 13.3.4.5.5
Parent bin: Cell cycle organisation > mitosis and meiosis > sister chromatid separation > spindle assembly checkpoint machinery
